# Cell cycle organisation > cell cycle control > cyclin-dependent regulation > cyclin-dependent protein kinase complex > catalytic component CDKC

Organism: Lolium perenne
Source: MapMan bin assignment (PLAZA 5.0)

Genes assigned to this bin (2):
- V3.Lp_chr1_0G13286
- V3.Lp_chr3_0G24908

Identifier: 13.1.1.2.3
Parent bin: Cell cycle organisation > cell cycle control > cyclin-dependent regulation > cyclin-dependent protein kinase complex
